Histidine metabolism - Sphingomonas changnyeongensis
KEGG pathway schy00340
Organism: Sphingomonas changnyeongensis (Prokaryotes > Bacteria > Alphaproteobacteria > Sphingomonas)
Projected from a reference pathway through KEGG orthologs, so not all of it need apply to this organism.
Class: Metabolism > Amino acid metabolism

Histidine biosynthesis, PRPP => histidine (module M00026, complete in this genome):
(1) 5-Phospho-alpha-D-ribose 1-diphosphate <=> 1-(5-Phospho-D-ribosyl)-ATP. 1-(5-Phospho-D-ribosyl)-ATP + Diphosphate <=> ATP + 5-Phospho-alpha-D-ribose 1-diphosphate (R01071, EC 2.4.2.17). Catalysed by ATP phosphoribosyltransferase: GVO57_02450; ATP phosphoribosyltransferase regulatory subunit: GVO57_02765.
(2) 1-(5-Phospho-D-ribosyl)-ATP => Phosphoribosyl-AMP. 1-(5-Phospho-D-ribosyl)-ATP + H2O <=> Phosphoribosyl-AMP + Diphosphate (R04035, EC 3.6.1.31). Catalysed by phosphoribosyl-ATP pyrophosphohydrolase: GVO57_03700.
(3) Phosphoribosyl-AMP => 5-(5-Phospho-D-ribosylaminoformimino)-1-(5-phosphoribosyl)-imidazole-4-carboxamide. Phosphoribosyl-AMP + H2O <=> 5-(5-Phospho-D-ribosylaminoformimino)-1-(5-phosphoribosyl)-imidazole-4-carboxamide (R04037, EC 3.5.4.19). Catalysed by phosphoribosyl-AMP cyclohydrolase: hisI (GVO57_13040).
(4) 5-(5-Phospho-D-ribosylaminoformimino)-1-(5-phosphoribosyl)-imidazole-4-carboxamide <=> N-(5'-Phospho-D-1'-ribulosylformimino)-5-amino-1-(5''-phospho-D-ribosyl)-4-imidazolecarboxamide (R04640, EC 5.3.1.16). Catalysed by phosphoribosylformimino-5-aminoimidazole carboxamide ribotide isomerase: hisA (GVO57_03715).
(5) N-(5'-Phospho-D-1'-ribulosylformimino)-5-amino-1-(5''-phospho-D-ribosyl)-4-imidazolecarboxamide => D-erythro-1-(Imidazol-4-yl)glycerol 3-phosphate. N-(5'-Phospho-D-1'-ribulosylformimino)-5-amino-1-(5''-phospho-D-ribosyl)-4-imidazolecarboxamide + L-Glutamine <=> D-erythro-1-(Imidazol-4-yl)glycerol 3-phosphate + 1-(5'-Phosphoribosyl)-5-amino-4-imidazolecarboxamide + L-Glutamate (R04558, EC 4.3.2.10). Catalysed by imidazole glycerol-phosphate synthase subunit HisF: hisF (GVO57_03710); imidazole glycerol-phosphate synthase subunit HisH: hisH (GVO57_03720).
(6) D-erythro-1-(Imidazol-4-yl)glycerol 3-phosphate => 3-(Imidazol-4-yl)-2-oxopropyl phosphate. D-erythro-1-(Imidazol-4-yl)glycerol 3-phosphate <=> 3-(Imidazol-4-yl)-2-oxopropyl phosphate + H2O (R03457, EC 4.2.1.19). Catalysed by imidazoleglycerol-phosphate dehydratase: hisB (GVO57_03725).
(7) 3-(Imidazol-4-yl)-2-oxopropyl phosphate <=> L-Histidinol phosphate. L-Histidinol phosphate + 2-Oxoglutarate <=> 3-(Imidazol-4-yl)-2-oxopropyl phosphate + L-Glutamate (R03243, EC 2.6.1.9). Catalysed by histidinol-phosphate aminotransferase: GVO57_06805.
(8) L-Histidinol phosphate => L-Histidinol. L-Histidinol phosphate + H2O <=> L-Histidinol + Orthophosphate (R03013, EC 3.1.3.15). Catalysed by histidinol-phosphatase: hisN (GVO57_03890).
(9) L-Histidinol => L-Histidinal. L-Histidinol + NAD+ <=> L-Histidinal + NADH + H+ (R03012, EC 1.1.1.23). Catalysed by histidinol dehydrogenase: hisD (GVO57_02445).
(10) L-Histidinal => L-Histidine. L-Histidinal + H2O + NAD+ <=> L-Histidine + NADH + H+ (R01163, EC 1.1.1.23). Catalysed by histidinol dehydrogenase: hisD.

Histidine degradation, histidine => N-formiminoglutamate => glutamate (module M00045, partly present):
(1) L-Histidine => Urocanate. L-Histidine <=> Urocanate + Ammonia (R01168, EC 4.3.1.3). Catalysed by histidine ammonia-lyase: hutH (GVO57_12985).
(2) Urocanate => 4-Imidazolone-5-propanoate. 4-Imidazolone-5-propanoate <=> Urocanate + H2O (R02914, EC 4.2.1.49). Catalysed by urocanate hydratase: GVO57_12975.
(3) 4-Imidazolone-5-propanoate => N-Formimino-L-glutamate. 4-Imidazolone-5-propanoate + H2O <=> N-Formimino-L-glutamate (R02288, EC 3.5.2.7). Catalysed by imidazolonepropionase: GVO57_12990.
(4) N-Formimino-L-glutamate => N-Formyl-L-glutamate. Reaction R02286. No gene is listed for this step.
(5) N-Formyl-L-glutamate => L-Glutamate. N-Formyl-L-glutamate + H2O <=> Formate + L-Glutamate (R00525, EC 3.5.1.68). Catalysed by N-formylglutamate deformylase: hutG (GVO57_12980).

Further reactions:
- L-Histidine => Hercynine. L-Histidine + 3 S-Adenosyl-L-methionine + H+ <=> Hercynine + 3 S-Adenosyl-L-homocysteine (R01169, EC 2.1.1.44). Catalysed by L-histidine Nalpha-methyltransferase: egtD (GVO57_00760).
- Imidazole-4-acetaldehyde => Imidazole-4-acetate. Imidazole-4-acetaldehyde + NAD+ + H2O <=> Imidazole-4-acetate + NADH + H+ (R04065, EC 1.2.1.3). Catalysed by aldehyde dehydrogenase (NAD+): GVO57_08870.

Modules complete in this genome:
- Histidine biosynthesis, PRPP => histidine (M00026)
